Exchange/demand reaction in Gardnerella vaginalis 00703Bmash
Subsystem of AGORA2 Gardnerella vaginalis 00703Bmash, a genome-scale metabolic model of Gardnerella vaginalis 00703Bmash, version 2.01. It holds 117 reactions and 100 genes.
Reactions are grouped by the subsystem they have in other AGORA2 strains.

1. Demand for ATP, Cytosolic
   ATP + H2O -> ADP + H+ + phosphate  (cytoplasm)
   MetaNetX MNXR892

2. DNA replication
   -> DNA replication  (cytoplasm)
   Genes: unknown gene and NG75_RS03010 and NG75_RS03730 and NG75_RS03270 and (NG75_RS01145 or NG75_RS04450) and unknown genes and NG75_RS03520 and NG75_RS04315 and NG75_RS00380 and (NG75_RS05115 or NG75_RS00625) and NG75_RS00140 and unknown gene and NG75_RS02985 and NG75_RS00150 and NG75_RS03005 and unknown genes and NG75_RS02990 and NG75_RS03380 and NG75_RS00320 and NG75_RS00885 and unknown gene

3. Protein biosynthesis
   -> Protein biosynthesis  (cytoplasm)
   Genes: NG75_RS04280 and NG75_RS01795 and NG75_RS00695 and NG75_RS06680 and NG75_RS01790 and NG75_RS00840 and NG75_RS03745 and NG75_RS01280 and NG75_RS01870 and NG75_RS06130 and NG75_RS01635 and NG75_RS06125 and NG75_RS04510 and NG75_RS01595 and NG75_RS03895 and unknown gene and NG75_RS01600 and NG75_RS03365 and NG75_RS00100 and NG75_RS01950 and NG75_RS05800 and NG75_RS02300 and NG75_RS01060 and NG75_RS01570 and NG75_RS05850 and NG75_RS01605 and unknown gene and NG75_RS01545 and NG75_RS02295 and NG75_RS01610 and NG75_RS03750 and unknown gene and NG75_RS01535 and NG75_RS01915 and NG75_RS05600 and NG75_RS02360 and NG75_RS01585 and unknown gene and NG75_RS01625 and NG75_RS01555 and NG75_RS01530 and unknown gene and NG75_RS03015 and NG75_RS01700 and NG75_RS02305 and NG75_RS01640 and NG75_RS01525 and NG75_RS01565 and NG75_RS00455 and NG75_RS05210 and NG75_RS05855 and NG75_RS01620 and NG75_RS03660 and NG75_RS01550 and NG75_RS01150 and NG75_RS02885 and NG75_RS01500 and NG75_RS01505 and NG75_RS00690 and NG75_RS01590 and NG75_RS04960 and NG75_RS01490 and NG75_RS01135 and NG75_RS01305 and NG75_RS01540 and NG75_RS01945 and NG75_RS01780 and NG75_RS01580 and NG75_RS01020 and NG75_RS01045 and NG75_RS01615 and NG75_RS05605 and NG75_RS01110 and NG75_RS01560 and NG75_RS00865 and NG75_RS01140 and NG75_RS01575

4. RNA transcription
   -> RNA transcription  (cytoplasm)
   Genes: NG75_RS01465 and NG75_RS01015 and NG75_RS01075 and unknown genes and NG75_RS05950 and NG75_RS03020 and NG75_RS01495 and NG75_RS03080 and unknown gene and NG75_RS0106230 and NG75_RS05955 and NG75_RS00385

Boundary reactions, cytoplasm, leaves the system: 5-deoxyribose; 5-Methylthio-D-ribose.

Boundary reactions, cytoplasm, both ways: 4,5-dihydroxy-2,3-pentanedione; Produced biomass; Peptidoglycan polymer (n-1 subunits); Reduced glutathione.

Boundary reactions, extracellular, both ways: meso-2,6-Diaminoheptanedioate; 4-Aminobenzoate; L-cysteate(1-); Acetate; Acetaldehyde; Adenine; Adenosylcobalamin; L-alanine; L-alanyl-L-aspartate; L-alanyl-L-glutamine; L-alanyl-L-glutamate; L-alanylglycine; L-alanyl-L-histidine; L-alanyl-L-leucine; L-alanyl-L-threonine; L-arabinose; L-arginine; L-asparagine; L-aspartate; Biotin; butanesulfonate; calcium(2+); Cadmium; L-cysteinylglycine; Chloride; Carbon dioxide; Co2+; Cu2+; L-cysteine; Dextrin; ethanesulfonate; Ethanol; Fe2+; Fe3+; Folate; Formate; D-glucose; L-glutamine; Glycine; Glycyl-L-asparagine; Glycyl-L-aspartate; Glycerol; Gly-Cys; Glycyl-L-glutamine; Glycyl-L-glutamate; Glycylleucine; Glycyl-L-methionine; Glycylphenylalanine; Glycylproline; Glycyl-L-tyrosine; Oxidized glutathione; proton; Water; Hydrogen sulfide; hexanesulfonate; L-histidine; L-isoleucine; Inosine; Isethionic acid; potassium; Lactose; L-leucine; L-lysine; Maltose; Maltohexaose; maltotriose; D-Methionine; L-methionine; L-methionyl-L-alanine; L-methionine-R-sulfoxide; L-Methionine Sulfoxide; magnesium; Mn2+; 3-(n-Morpholino)Propanesulfonic Acid; Menaquinone 7; methanesulfonate; Sodium; Nicotinate; Nicotinamide; Ammonium; O2; octadecanoate (n-C18:0); L-phenylalanine; Protoheme; hydrogenphosphate; (R)-Pantothenate; Putrescine; Pyridoxine; Pyruvate; D-ribose; Riboflavin; L-serine; sulfate; Spermidine; starch, structure 1 (1,6-{7[1,4-Glc], 4[1,4-Glc]}); starch, structure 2 (1,6-{2[1,4-Glc], [1,4-Glc]}); Succinate; sulfoacetate; Taurine; Thiamin; L-threonine; L-tryptophan; L-tyrosine; Urea; L-valine; Xanthine; Zinc.

Genes: NG75_RS03010, NG75_RS03730, NG75_RS03270, NG75_RS01145, NG75_RS04450, NG75_RS03520, NG75_RS04315, NG75_RS00380, NG75_RS05115, NG75_RS00625, NG75_RS00140, NG75_RS02985, NG75_RS00150, NG75_RS03005, NG75_RS02990, NG75_RS03380, NG75_RS00320, NG75_RS00885, NG75_RS04280, NG75_RS01795, NG75_RS00695, NG75_RS06680, NG75_RS01790, NG75_RS00840, NG75_RS03745, NG75_RS01280, NG75_RS01870, NG75_RS06130, NG75_RS01635, NG75_RS06125, NG75_RS04510, NG75_RS01595, NG75_RS03895, NG75_RS01600, NG75_RS03365, NG75_RS00100, NG75_RS01950, NG75_RS05800, NG75_RS02300, NG75_RS01060, NG75_RS01570, NG75_RS05850, NG75_RS01605, NG75_RS01545, NG75_RS02295, NG75_RS01610, NG75_RS03750, NG75_RS01535, NG75_RS01915, NG75_RS05600, NG75_RS02360, NG75_RS01585, NG75_RS01625, NG75_RS01555, NG75_RS01530, NG75_RS03015, NG75_RS01700, NG75_RS02305, NG75_RS01640, NG75_RS01525, NG75_RS01565, NG75_RS00455, NG75_RS05210, NG75_RS05855, NG75_RS01620, NG75_RS03660, NG75_RS01550, NG75_RS01150, NG75_RS02885, NG75_RS01500, NG75_RS01505, NG75_RS00690, NG75_RS01590, NG75_RS04960, NG75_RS01490, NG75_RS01135, NG75_RS01305, NG75_RS01540, NG75_RS01945, NG75_RS01780, NG75_RS01580, NG75_RS01020, NG75_RS01045, NG75_RS01615, NG75_RS05605, NG75_RS01110, NG75_RS01560, NG75_RS00865, NG75_RS01140, NG75_RS01575, NG75_RS01465, NG75_RS01015, NG75_RS01075, NG75_RS05950, NG75_RS03020, NG75_RS01495, NG75_RS03080, NG75_RS0106230, NG75_RS05955, NG75_RS00385